Pathway: Glycerolipid metabolism - Pseudonocardia autotrophica
KEGG pathway paut00561
Organism: Pseudonocardia autotrophica (Prokaryotes > Bacteria > Actinomycetota > Pseudonocardia)
Derived from the reference map by orthology, which does not show that the pathway is active here.
Class: Metabolism > Lipid metabolism

## Reactions
- sn-Glycerol 3-phosphate => 1-Acyl-sn-glycerol 3-phosphate. sn-Glycerol 3-phosphate + Acyl-CoA <=> 1-Acyl-sn-glycerol 3-phosphate + CoA (R00851, EC 2.3.1.15). Catalysed by glycerol-3-phosphate O-acyltransferase: plsB (Pdca_44560).
- 1-Acyl-sn-glycerol 3-phosphate => Phosphatidate. Phosphatidate + CoA <=> 1-Acyl-sn-glycerol 3-phosphate + Acyl-CoA (R02241, EC 2.3.1.51). Catalysed by 1-acyl-sn-glycerol-3-phosphate acyltransferase: plsC_1 (Pdca_40440), plsC_2 (Pdca_43270), plsC_3 (Pdca_53290), plsC_4 (Pdca_66060).
- 1,2-Diacyl-sn-glycerol => Triacylglycerol. Triacylglycerol + CoA <=> 1,2-Diacyl-sn-glycerol + Acyl-CoA (R02251, EC 2.3.1.20). Catalysed by wax synthase / diacylglycerol O-acyltransferase: Pdca_44540, Pdca_56120.
- 1-Acylglycerol => Glycerol. 1-Acylglycerol + H2O <=> Glycerol + Fatty acid (R01351, EC 3.1.1.23). Catalysed by acylglycerol lipase: Pdca_06470.
- UDP-glucose => UDP-6-sulfoquinovose. UDP-glucose + Sulfite <=> UDP-6-sulfoquinovose + H2O (R05775, EC 3.13.1.1). Catalysed by UDP-sulfoquinovose synthase: qdb (Pdca_71280).
- sn-Glycerol 3-phosphate => Glycerol. sn-Glycerol 3-phosphate + H2O <=> Glycerol + Orthophosphate (R00841, EC 3.1.3.21). Catalysed by glycerol-1-phosphatase: Pdca_16110, Pdca_40700.
- Glycerol => sn-Glycerol 3-phosphate. ATP + Glycerol <=> ADP + sn-Glycerol 3-phosphate (R00847, EC 2.7.1.30). Catalysed by glycerol kinase: glpK_1 (Pdca_17120), glpK_2 (Pdca_17150).
- Glycerone => Glycerone phosphate. Phosphoenolpyruvate + Glycerone <=> Pyruvate + Glycerone phosphate (R01012, EC 2.7.1.121). Catalysed by phosphoenolpyruvate---glycerone phosphotransferase subunit DhaK: Pdca_49790; phosphoenolpyruvate---glycerone phosphotransferase subunit DhaL: Pdca_49780.
- D-Glyceraldehyde <=> D-Glycerate. D-Glyceraldehyde + NAD+ + H2O <=> D-Glycerate + NADH + H+ (R01752, EC 1.2.1.3). Catalysed by aldehyde dehydrogenase (NAD+): Pdca_05910, Pdca_20790, Pdca_29420, Pdca_37900, Pdca_38390, Pdca_39800, Pdca_47800, Pdca_50910, Pdca_50970, Pdca_52740.
- D-Glycerate => 2-Phospho-D-glycerate. D-Glycerate + ATP <=> 2-Phospho-D-glycerate + ADP (R08572, EC 2.7.1.165). Catalysed by glycerate 2-kinase: Pdca_24720.
